# Lysine biosynthesis - Hathewaya histolytica
KEGG pathway hhw00300
Organism: Hathewaya histolytica (Prokaryotes > Bacteria > Clostridia > Hathewaya)
Derived from the reference map by orthology, which does not show that the pathway is active here.
Only part of this genome's gene assignments is listed here.
Class: Metabolism > Amino acid metabolism

Lysine biosynthesis, acetyl-DAP pathway, aspartate => lysine (module M00525, partly present):
(1) L-Aspartate => 4-Phospho-L-aspartate. ATP + L-Aspartate <=> ADP + 4-Phospho-L-aspartate (R00480, EC 2.7.2.4). Catalysed by aspartate kinase: lysC (NCTC503_01416).
(2) 4-Phospho-L-aspartate => L-Aspartate 4-semialdehyde. L-Aspartate 4-semialdehyde + Orthophosphate + NADP+ <=> 4-Phospho-L-aspartate + NADPH + H+ (R02291, EC 1.2.1.11). Catalysed by aspartate-semialdehyde dehydrogenase: asd (NCTC503_02045).
(3) L-Aspartate 4-semialdehyde => (2S,4S)-4-Hydroxy-2,3,4,5-tetrahydrodipicolinate. L-Aspartate 4-semialdehyde + Pyruvate <=> (2S,4S)-4-Hydroxy-2,3,4,5-tetrahydrodipicolinate + H2O (R10147, EC 4.3.3.7). Catalysed by 4-hydroxy-tetrahydrodipicolinate synthase: dapA (NCTC503_02046).
(4) (2S,4S)-4-Hydroxy-2,3,4,5-tetrahydrodipicolinate => 2,3,4,5-Tetrahydrodipicolinate. 2,3,4,5-Tetrahydrodipicolinate + NAD+ + H2O <=> (2S,4S)-4-Hydroxy-2,3,4,5-tetrahydrodipicolinate + NADH + H+ (R04198, EC 1.17.1.8). Catalysed by 4-hydroxy-tetrahydrodipicolinate reductase: dapB (NCTC503_02047). Alternatively: 2,3,4,5-Tetrahydrodipicolinate + NADP+ + H2O <=> (2S,4S)-4-Hydroxy-2,3,4,5-tetrahydrodipicolinate + NADPH + H+ (R04199, EC 1.17.1.8). Catalysed by 4-hydroxy-tetrahydrodipicolinate reductase: dapB.
(5) 2,3,4,5-Tetrahydrodipicolinate => N-Acetyl-L-2-amino-6-oxopimelate. 2,3,4,5-Tetrahydrodipicolinate + Acetyl-CoA + H2O <=> N-Acetyl-L-2-amino-6-oxopimelate + CoA (R04364, EC 2.3.1.89). Catalysed by tetrahydrodipicolinate N-acetyltransferase: dapD (NCTC503_02050).
(6) N-Acetyl-L-2-amino-6-oxopimelate => N6-Acetyl-LL-2,6-diaminoheptanedioate. Reaction R04467.
(7) N6-Acetyl-LL-2,6-diaminoheptanedioate <=> LL-2,6-Diaminoheptanedioate. Reaction R02733.
(8) LL-2,6-Diaminoheptanedioate <=> meso-2,6-Diaminoheptanedioate (R02735, EC 5.1.1.7). Catalysed by diaminopimelate epimerase: dapF (NCTC503_01171).
(9) meso-2,6-Diaminoheptanedioate => L-Lysine. Reaction R00451.

Further reactions:
  2-Oxoadipate <=> L-2-Aminoadipate. L-2-Aminoadipate + 2-Oxoglutarate <=> 2-Oxoadipate + L-Glutamate (R01939, EC 2.6.1.39). Catalysed by 2-aminoadipate transaminase: lysN_1 (NCTC503_01377).
  meso-2,6-Diaminoheptanedioate => UDP-N-acetylmuramoyl-L-alanyl-gamma-D-glutamyl-meso-2,6-diaminopimelate. ATP + UDP-N-acetylmuramoyl-L-alanyl-D-glutamate + meso-2,6-Diaminoheptanedioate <=> ADP + Orthophosphate + UDP-N-acetylmuramoyl-L-alanyl-gamma-D-glutamyl-meso-2,6-diaminopimelate (R02788, EC 6.3.2.13). Catalysed by UDP-N-acetylmuramoyl-L-alanyl-D-glutamate--2,6-diaminopimelate ligase: murE (NCTC503_01150).
  UDP-N-acetylmuramoyl-L-alanyl-gamma-D-glutamyl-meso-2,6-diaminopimelate => UDP-N-acetylmuramoyl-L-alanyl-D-glutamyl-6-carboxy-L-lysyl-D-alanyl-D-alanine. ATP + UDP-N-acetylmuramoyl-L-alanyl-gamma-D-glutamyl-meso-2,6-diaminopimelate + D-Alanyl-D-alanine <=> ADP + Orthophosphate + UDP-N-acetylmuramoyl-L-alanyl-D-glutamyl-6-carboxy-L-lysyl-D-alanyl-D-alanine (R04617, EC 6.3.2.10). Catalysed by UDP-N-acetylmuramoyl-tripeptide--D-alanyl-D-alanine ligase: murF (NCTC503_01151).
